Organism: Prevotella histicola F0411. Proteins placed by automatic annotation (unreviewed entries).

Sub-pathway: S-adenosyl-L-methionine from L-methionine
Step 1 of 1: methionine adenosyltransferase (EC 2.5.1.6). Genes: metK (HMPREF9138_02251, G6AJH4)
  L-methionine + ATP + H2O = S-adenosyl-L-methionine + phosphate + diphosphate [RHEA:21080]

Pathway: S-adenosyl-L-methionine biosynthesis (amino-acid biosynthesis) in Prevotella histicola F0411.
